One subsystem of AGORA2 Streptococcus peroris ATCC 700780, a genome-scale metabolic model of Streptococcus peroris ATCC 700780, version 2.01: 9 reactions and 9 genes.

1. Alanine dehydrogenase (EC 1.4.1.1)
   L-alanine + H2O + NAD+ <-> H+ + NADH + Ammonium + Pyruvate  (cytosol)
   Genes: g.3605.peg.862

2. Alanine Racemase, EC 5.1.1.1
   L-alanine <-> D-alanine  (cytosol)
   Genes: 888746.3.746.peg

3. D-alanine--D-alanine ligase (EC 6.3.2.4)
   2 D-alanine + ATP -> ADP + D-Alanyl-D-alanine + H+ + phosphate  (cytosol)

4. Argininosuccinate Lyase, EC 4.3.2.1
   N(omega)-(L-Arginino)succinate <-> L-arginine + Fumarate  (cytosol)
   Genes: 888746.3.519_25.peg

5. N-Acetyl-L-Aspartate Amidohydrolase, EC 3.5.1.15
   N-acetyl-L-aspartate(2-) + H2O -> Acetate + L-aspartate  (cytosol)
   Genes: g.3605.peg.327

6. asparagine synthetase, EC 6.3.1.1
   L-aspartate + ATP + Ammonium -> AMP + L-asparagine + H+ + Diphosphate  (cytosol)
   Genes: 888746.3.927.peg

7. L-Asparagine Amidohydrolase / Cyanoamino Acid Metabolism / Nitrogen Metabolism Ec:3.5.1.1 Ec:3.5.1.38
   L-asparagine + H2O -> L-aspartate + Ammonium  (cytosol)
   Genes: 888746.3.960_15.peg

8. L-aspartase, EC 4.3.1.1
   L-aspartate -> Fumarate + Ammonium  (cytosol)
   Genes: 888746.3.peg.1028

9. Aspartate Transaminase, EC 2.6.1.1
   2-Oxoglutarate + L-aspartate <-> L-glutamate + Oxaloacetate  (cytosol)
   Genes: 888746.3.1136.peg or 888746.3.902.peg

Subsystem: Alanine and aspartate metabolism